L-lysine degradation via saccharopine pathway in Drepanopeziza brunnea f. sp. 'multigermtubi' MB_m1

Class: Amino-acid degradation. Proteins placed by automatic annotation (unreviewed entries).

Other members. Genes: MBM_06323 (K1WE78)
